# PreQ0 Metabolism (PW685739)

Organism: Bacteroides sp. D20
Category: Metabolic
Propagated by homology from PW001893

## Summary
PreQ0 or 7-cyano-7-carbaguanine is biosynthesized by degrading GTP. GTP first interacts with water through a GTP cyclohydrolase resulting in the release of a formate, a hydrogen ion and a 7,8-dihydroneopterin 3'-triphosphate. The latter compound then interacts with water through a 6-carboxy-5,6,7,8-tetrahydropterin synthase resulting in a acetaldehyde, triphosphate, 2 hydrogen ion and 6-carboxy-5,6,7,8-tetrahydropterin. The latter compound then reacts spontaneously with a hydrogen ion resulting in the release of a ammonium molecule and a 7-carboxy-7-deazaguanine. This compound then interacts with ATP and ammonium through 7-cyano-7-deazaguanine synthase resulting in the release of water, phosphate, ADP, hydrogen ion and a 7-cyano-7-carbaguanine. The degradation of 7-cyano-7-deazaguanine can lead to produce a preQ1 or a queuine by reacting with 3 hydrogen ions and 2 NADPH through a 7-cyano-7-deazaguanine reductase. PreQ1 then interacts with a guanine 34 in tRNA through a tRNA-guanine transglycosylase resulting in a release of a guanine and a 7-aminomethyl-7-deazaguanosine 34 in tRNA. This nucleic acid then interacts with SAM through a S-adenosylmethionine tRNA ribosyltransferase-isomerase resulting in a release of a hydrogen ion, L-methionine, adenine and an epoxyqueuosine

## Reactions among these elements
1. 6-Carboxy-5,6,7,8-tetrahydropterin + Hydrogen Ion => 7-Deaza-7-carboxyguanine + Ammonium
2. Guanosine triphosphate + Water => Formic acid + Hydrogen Ion + 7,8-dihydroneopterin 3'-triphosphate; catalyst: GTP cyclohydrolase I
3. 7-Aminomethyl-7-carbaguanine <=> 7-Aminomethyl-7-deazaguanosine
4. 7-Aminomethyl-7-carbaguanine + tRNA guanine => 7-aminomethyl-7-deazaguanosine34 in tRNA + Guanine; catalyst:  tRNA-guanine transglycosylase
5. 7-aminomethyl-7-deazaguanosine34 in tRNA + S-Adenosylmethionine => Hydrogen Ion + L-Methionine + Adenine + epoxyqueuosine; catalyst: S-adenosylmethionine:tRNA ribosyltransferase-isomerase

## Proteins
GTP cyclohydrolase I; S-adenosylmethionine:tRNA ribosyltransferase-isomerase

## Genes in the diagram
folE, HMPREF0969_00144, HMPREF0969_02885, queF, tgt, queA

## Compounds and other labels in the diagram
6-Carboxy-5,6,7,8-tetrahydropterin; 7,8-dihydroneopterin 3'-triphosphate; 7-Aminomethyl-7-carbaguanine; 7-Aminomethyl-7-deazaguanosine; 7-aminomethyl-7-deazaguanosine34 in tRNA; 7-Cyano-7-carbaguanine; 7-Deaza-7-carboxyguanine; Acetaldehyde; Adenine; Adenosine diphosphate; Adenosine triphosphate; Ammonium; epoxyqueuosine; Formic acid; Guanine; Guanosine triphosphate; Hydrogen Ion; L-Methionine; NADP; NADPH; Phosphate; Protein; Queuine; Queuosine; S-Adenosylmethionine; Triphosphate; tRNA guanine; Water; Zinc (II) ion